Coenzyme F420 biosynthesis in Jatrophihabitans endophyticus

Class: Cofactor biosynthesis. Proteins placed by automatic annotation (unreviewed entries).

Member: phosphoenolpyruvate guanylyltransferase (EC 2.7.7.105). Genes: fbiD (SAMN05443575_0450, A0A1M5D463)
  phosphoenolpyruvate + GTP + H(+) = enolpyruvoyl-2-diphospho-5'-guanosine + diphosphate [RHEA:30519]
